EIF5A hypusination in Ramularia collo-cygni

Class: Protein modification. Proteins placed by automatic annotation (unreviewed entries).

Member: deoxyhypusine monooxygenase (EC 1.14.99.29). Genes: LIA1 (RCC_12347, A0A2D3VG98)
  [eIF5A protein]-deoxyhypusine + AH2 + O2 = [eIF5A protein]-hypusine + A + H2O [RHEA:14101]
